# Benzoate degradation - Leptospira kobayashii
KEGG pathway lkb00362
Organism: Leptospira kobayashii (Prokaryotes > Bacteria > Spirochaetota > Leptospira)
The steps and any description are KEGG's general ones. This genome's genes are matched to them by orthology.
Class: Metabolism > Xenobiotics biodegradation and metabolism

Reactions
* 2-Oxo-2,3-dihydrofuran-5-acetate => 3-Oxoadipate. 2-Oxo-2,3-dihydrofuran-5-acetate + H2O <=> 3-Oxoadipate (R02991, EC 3.1.1.24). Catalysed by 3-oxoadipate enol-lactonase: LPTSP3_g10500.
* Catechol => 2-Hydroxymuconate semialdehyde. Catechol + Oxygen <=> 2-Hydroxymuconate semialdehyde (R00816, EC 1.13.11.2). Catalysed by catechol 2,3-dioxygenase: LPTSP3_g24570.
* 3-Oxoadipyl-CoA => Succinyl-CoA + Acetyl-CoA. Succinyl-CoA + Acetyl-CoA <=> CoA + 3-Oxoadipyl-CoA (R00829, EC 2.3.1.16). Catalysed by acetyl-CoA acyltransferase: LPTSP3_g17230, LPTSP3_g30500.
* 4-Hydroxybenzoyl-CoA => 4-Hydroxybenzoate. 4-Hydroxybenzoyl-CoA + H2O <=> 4-Hydroxybenzoate + CoA (R01301, EC 3.1.2.23). Catalysed by 4-hydroxybenzoyl-CoA thioesterase: LPTSP3_g03340, LPTSP3_g37400.
* 3-Oxopimeloyl-CoA => Glutaryl-CoA. 3-Oxopimeloyl-CoA + CoA <=> Glutaryl-CoA + Acetyl-CoA (R05586, EC 2.3.1.16). Catalysed by acetyl-CoA acyltransferase: LPTSP3_g17230, LPTSP3_g30500.
* Acetoacetyl-CoA => Acetyl-CoA. 2 Acetyl-CoA <=> CoA + Acetoacetyl-CoA (R00238, EC 2.3.1.16, 2.3.1.9). Catalysed by acetyl-CoA C-acetyltransferase: LPTSP3_g29590, paaJ_4 (LPTSP3_g35310); acetyl-CoA acyltransferase: LPTSP3_g17230, LPTSP3_g30500.
* 3-Sulfocatechol => 2-Hydroxymuconate. 3-Sulfocatechol + Oxygen + H2O <=> 2-Hydroxymuconate + Sulfite (R07795, EC 1.13.11.2). Catalysed by catechol 2,3-dioxygenase: LPTSP3_g24570.
